Flp/Tad pili in Azorhizobium caulinodans ORS 571

Genome GCF_000010525.1 (Alphaproteobacteria); 4 of 12 orthologous groups present.

- CpaA, Flp/Tad pilus assembly peptidase CpaA/TadV (COG4960): AZC_RS01425 (WP_012168812.1, 155 aa)
- CpaF, Flp/Tad pilus assembly ATPase CpaF/TadA (COG4962): AZC_RS19805 (WP_012172378.1, 323 aa)
- Flp, Flp/Tad pilus pilin protein Flp (COG3847): AZC_RS01430 (WP_012168813.1, 54 aa)
- TadD, Flp/Tad pilus assembly pilotin TadD, contains TPR repeats (COG5010): AZC_RS17825 (WP_052285983.1, 739 aa)
Not found in this genome: CpaB (COG3745), CpaC (COG4964), CpaE (COG4963), RcpB (COG6008), TadB (COG4965), TadC (COG2064), TadE (COG4961), TadF (COG6007)
